Solute transport > carrier-mediated transport > DMT superfamily > NST-TPT group > nucleotide sugar transporter (UTR7)
Avicennia marina, MapMan bin assignment (PLAZA 5.0)

Identifier: 24.2.1.1.8
Parent bin: Solute transport > carrier-mediated transport > DMT superfamily > NST-TPT group

Genes assigned to this bin (4):
- MSTRG.11612
- MSTRG.14094
- MSTRG.1617
- MSTRG.1727
